Organism: Nannocystis exedens. Proteins placed by automatic annotation (unreviewed entries).

Member: glycine hydroxymethyltransferase (EC 2.1.2.1). Genes: glyA (SAMN02745121_06007, A0A1I2ECU1)
  (6R)-5,10-methylene-5,6,7,8-tetrahydrofolate + glycine + H2O = (6S)-5,6,7,8-tetrahydrofolate + L-serine [RHEA:15481]
Member: methylenetetrahydrofolate reductase (NADH) (EC 1.5.1.54); methylenetetrahydrofolate reductase [NAD(P)H] (EC 1.5.1.20). Genes: SAMN02745121_08987 (A0A1I2IUA4)
  (6S)-5-methyl-5,6,7,8-tetrahydrofolate + NAD(+) = (6R)-5,10-methylene-5,6,7,8-tetrahydrofolate + NADH + H(+) [RHEA:19821]
Member: formate--tetrahydrofolate ligase (EC 6.3.4.3). Genes: fhs (SAMN02745121_04595, A0A1I2BEE4)
  (6S)-5,6,7,8-tetrahydrofolate + formate + ATP = (6R)-10-formyltetrahydrofolate + ADP + phosphate [RHEA:20221]
Member: methylenetetrahydrofolate dehydrogenase (NADP(+)) (EC 1.5.1.5); methenyltetrahydrofolate cyclohydrolase (EC 3.5.4.9). Genes: folD (SAMN02745121_00594, A0A1I1TAM4)
  (6R)-5,10-methylene-5,6,7,8-tetrahydrofolate + NADP(+) = (6R)-5,10-methenyltetrahydrofolate + NADPH [RHEA:22812]
  (6R)-5,10-methenyltetrahydrofolate + H2O = (6R)-10-formyltetrahydrofolate + H(+) [RHEA:23700]

Pathway: tetrahydrofolate interconversion (one-carbon metabolism) in Nannocystis exedens.
